# Nicotinate and nicotinamide metabolism - Pyrococcus woesei
KEGG pathway pwe00760
Organism: Pyrococcus woesei (Prokaryotes > Archaea > Methanobacteriota > Pyrococcus)
Genes are placed on KEGG's reference pathway by orthology. The organism may not use every step.
Only part of this genome's gene assignments is listed here.
Class: Metabolism > Metabolism of cofactors and vitamins

[Reactions]
* Iminoaspartate => Quinolinate. Quinolinate + 2 H2O + Orthophosphate <=> Iminoaspartate + Glycerone phosphate (R04292, EC 2.5.1.72). Catalysed by quinolinate synthase: nadA (ACMFNG_02490).
* Quinolinate => Nicotinate D-ribonucleotide. Nicotinate D-ribonucleotide + Diphosphate + CO2 <=> Quinolinate + 5-Phospho-alpha-D-ribose 1-diphosphate (R03348, EC 2.4.2.19). Catalysed by nicotinate-nucleotide pyrophosphorylase (carboxylating): nadC (ACMFNG_02495).
* NAD+ => Nicotinamide. NAD+ + Histone N6-acetyl-L-lysine + H2O <=> Nicotinamide + Histone-L-lysine + O-Acetyl-ADP-ribose + H+ (R10633, EC 2.3.1.286). Catalysed by NAD-dependent protein deacetylase/lipoamidase: cobB (ACMFNG_08425).
* NAD+ => Nicotinamide. NAD+ + Protein N6-acetyl-L-lysine + H2O <=> Nicotinamide + Protein lysine + O-Acetyl-ADP-ribose + H+ (R10634, EC 2.3.1.286). Catalysed by NAD-dependent protein deacetylase/lipoamidase: cobB.
